Organism: Cenchrus purpureus
Source: MapMan bin assignment (PLAZA 5.0)

Genes assigned to this bin (4):
GWHGAORA053402, GWHGAORA002338, GWHGAORA017163, GWHGAORA036343

MapMan bin: Protein modification > glycosylation > O-linked glycosylation > hydroxyproline O-linked glycosylation > hydroxyproline-O-galactosyltransferase (HPGT)
Identifier: 18.1.2.1.2
Parent bin: Protein modification > glycosylation > O-linked glycosylation > hydroxyproline O-linked glycosylation
